Organism: Chenopodium quinoa
Source: MapMan bin assignment (MapMan store resource 546)

Genes assigned to this bin (19):
aur62001535-ra, aur62003415-ra, aur62005961-ra, aur62006367-ra, aur62007995-ra, aur62009729-ra, aur62010992-ra, aur62012762-ra, aur62020247-ra, aur62021503-ra, aur62021895-ra, aur62028105-ra, aur62028607-ra, aur62034179-ra, aur62036217-ra, aur62037034-ra, aur62039490-ra, aur62041559-ra, aur62041810-ra

MapMan bin: RNA biosynthesis > transcriptional regulation > transcriptional co-regulator (OFP)
Identifier: 15.5.54
Parent bin: RNA biosynthesis > transcriptional regulation
